L-phenylalanine degradation in Beauveria bassiana ARSEF 2860

Class: Amino-acid degradation. Proteins placed by automatic annotation (unreviewed entries).

Sub-pathway: acetoacetate and fumarate from L-phenylalanine
Step 6 of 6: fumarylacetoacetase (EC 3.7.1.2). Genes: BBA_02803 (J4UR28)
  4-fumarylacetoacetate + H2O = acetoacetate + fumarate + H(+) [RHEA:10244]

Not placed at a step:
Other members. Genes: BBA_08551 (J4UH79), BBA_09661 (J5J3X5), BBA_07372 (J5JCI4), BBA_03109 (J5JTQ9)
